Protein homeostasis > ubiquitin-proteasome system > ubiquitin-fold protein conjugation > UFM conjugation > UFM-conjugation E2 protein
Utricularia gibba, MapMan bin assignment (PLAZA 5.0)

Identifier: 19.2.2.6.3
Parent bin: Protein homeostasis > ubiquitin-proteasome system > ubiquitin-fold protein conjugation > UFM conjugation

Genes assigned to this bin (1):
- unitig_8.g4867
